Chromatin organisation > histone chaperone activities > HIRA histone chaperone complex > component HIRA
Vanilla planifolia, MapMan bin assignment (PLAZA 5.0)

Identifier: 12.2.3.1
Parent bin: Chromatin organisation > histone chaperone activities > HIRA histone chaperone complex

Genes assigned to this bin (1):
- HPP92_006803
